L-kynurenine degradation in Pseudokineococcus lusitanus

Class: Amino-acid degradation. Proteins placed by automatic annotation (unreviewed entries).

Sub-pathway: L-alanine and anthranilate from L-kynurenine
Step 1 of 1: kynureninase (EC 3.7.1.3). Genes: EDC03_3108 (A0A3N1G9I4)
  L-kynurenine + H2O = anthranilate + L-alanine + H(+) [RHEA:16813]
  3-hydroxy-L-kynurenine + H2O = 3-hydroxyanthranilate + L-alanine + H(+) [RHEA:25143]
